L-histidine biosynthesis in Sphingobacterium deserti

Class: Amino-acid biosynthesis. Proteins placed by automatic annotation (unreviewed entries).

Sub-pathway: L-histidine from 5-phospho-alpha-D-ribose 1-diphosphate
Step 1 of 9: ATP phosphoribosyltransferase (EC 2.4.2.17). Genes: hisG (DI53_3079, A0A0B8T2V1)
  1-(5-phospho-beta-D-ribosyl)-ATP + diphosphate = 5-phospho-alpha-D-ribose 1-diphosphate + ATP [RHEA:18473]
Step 3 of 9: phosphoribosyl-AMP cyclohydrolase (EC 3.5.4.19); phosphoribosyl-ATP diphosphatase (EC 3.6.1.31). Genes: hisI (DI53_1008, A0A0B8T295)
  1-(5-phospho-beta-D-ribosyl)-5'-AMP + H2O = 1-(5-phospho-beta-D-ribosyl)-5-[(5-phospho-beta-D-ribosylamino)methylideneamino]imidazole-4-carboxamide [RHEA:20049]
  1-(5-phospho-beta-D-ribosyl)-ATP + H2O = 1-(5-phospho-beta-D-ribosyl)-5'-AMP + diphosphate + H(+) [RHEA:22828]
Step 4 of 9: 1-(5-phosphoribosyl)-5-[(5-phosphoribosylamino)methylideneamino]imidazole-4-carboxamide isomerase (EC 5.3.1.16). Genes: hisA (DI53_1010, A0A0B8T9C8)
  1-(5-phospho-beta-D-ribosyl)-5-[(5-phospho-beta-D-ribosylamino)methylideneamino]imidazole-4-carboxamide = 5-[(5-phospho-1-deoxy-D-ribulos-1-ylimino)methylamino]-1-(5-phospho-beta-D-ribosyl)imidazole-4-carboxamide [RHEA:15469]
Step 5 of 9: imidazole glycerol-phosphate synthase (EC 4.3.2.10). Genes: hisF (DI53_1009, A0A0B8T4X4)
  5-[(5-phospho-1-deoxy-D-ribulos-1-ylimino)methylamino]-1-(5-phospho-beta-D-ribosyl)imidazole-4-carboxamide + L-glutamine = D-erythro-1-(imidazol-4-yl)glycerol 3-phosphate + 5-amino-1-(5-phospho-beta-D-ribosyl)imidazole-4-carboxamide + L-glutamate + H(+) [RHEA:24793]
Step 5 of 9: imidazole glycerol-phosphate synthase (EC 4.3.2.10); glutaminase (EC 3.5.1.2). Genes: hisH (DI53_1011, A0A0B8TB18)
  5-[(5-phospho-1-deoxy-D-ribulos-1-ylimino)methylamino]-1-(5-phospho-beta-D-ribosyl)imidazole-4-carboxamide + L-glutamine = D-erythro-1-(imidazol-4-yl)glycerol 3-phosphate + 5-amino-1-(5-phospho-beta-D-ribosyl)imidazole-4-carboxamide + L-glutamate + H(+) [RHEA:24793]
  L-glutamine + H2O = L-glutamate + NH4(+) [RHEA:15889]
Step 6 of 9: imidazoleglycerol-phosphate dehydratase (EC 4.2.1.19); histidinol-phosphatase (EC 3.1.3.15). Genes: hisB (DI53_1012, A0A0B8T2U4)
  D-erythro-1-(imidazol-4-yl)glycerol 3-phosphate = 3-(imidazol-4-yl)-2-oxopropyl phosphate + H2O [RHEA:11040]
  L-histidinol phosphate + H2O = L-histidinol + phosphate [RHEA:14465]
Step 7 of 9: histidinol-phosphate transaminase (EC 2.6.1.9). Genes: hisC (DI53_1013, A0A0B8T298)
  L-histidinol phosphate + 2-oxoglutarate = 3-(imidazol-4-yl)-2-oxopropyl phosphate + L-glutamate [RHEA:23744]
Step 9 of 9: histidinol dehydrogenase (EC 1.1.1.23). Genes: hisD (DI53_3078, A0A0B8SZJ1)
  L-histidinol + 2 NAD(+) + H2O = L-histidine + 2 NADH + 3 H(+) [RHEA:20641]
